Organism: Coxiella burnetii Dugway 5J108-111, genome GCF_000017105.1 (Gammaproteobacteria); 3 of 12 orthologous groups of one pathway present.

- MenH, 2-succinyl-6-hydroxy-2,4-cyclohexadiene-1-carboxylate synthase (COG0596; EC 4.2.99.20): CBUD_RS05210 (WP_010957948.1, 234 aa), CBUD_RS06585 (WP_011997029.1, 302 aa)
- MenE/FadK, O-succinylbenzoic acid-CoA ligase (COG0318; EC 6.2.1.26): CBUD_RS00980 (WP_011996459.1, 936 aa), CBUD_RS03915 (WP_272940913.1, 471 aa), CBUD_RS08775 (WP_010957505.1, 548 aa), CBUD_RS11675 (WP_011996875.1, 499 aa), CBUD_RS13440 (WP_234946646.1, 104 aa)
- FadM, 1,4-dihydroxy-2-naphthoyl-CoA hydrolase (COG0824; EC 3.1.2.28): CBUD_RS02420 (WP_010958270.1, 145 aa)
Not found in this genome: MenF (COG1169), MenD (COG1165), MenC (COG1441), MenB (COG0447), MenA (COG1575), MqnA (COG1427), Add (COG1816), MtnN (COG0775), MqnD (COG2107)

Pathway or system: Menaquinone biosynthesis.
